MapMan bin: amino acid metabolism > synthesis > aromatic aa > phenylalanine
Species: Eucalyptus grandis
Database: MapMan bin assignment (MapMan 3, Phytozome 201)
Identifier: 13.1.6.3.1001
Parent bin: amino acid metabolism > synthesis > aromatic aa > phenylalanine

Genes assigned to this bin (1):
- prephenate
